# Steroid biosynthesis - Halothermothrix orenii
KEGG pathway hor00100
Organism: Halothermothrix orenii (Prokaryotes > Bacteria > Clostridia > Halothermothrix)
Genes are placed on KEGG's reference pathway by orthology. The organism may not use every step.
Class: Metabolism > Lipid metabolism

Reactions
* trans,trans-Farnesyl diphosphate => Presqualene diphosphate. 2 trans,trans-Farnesyl diphosphate <=> Diphosphate + Presqualene diphosphate (R00702, EC 2.5.1.21). Catalysed by farnesyl-diphosphate farnesyltransferase: Hore_15920.
* Presqualene diphosphate => Squalene. Presqualene diphosphate + NADPH + H+ <=> Diphosphate + Squalene + NADP+ (R02872, EC 2.5.1.21). Catalysed by farnesyl-diphosphate farnesyltransferase: Hore_15920.
